One subsystem of 293424.5 (emmamglass/bacterialvaginosis_interactions), a genome-scale metabolic model of uncultured Gardnerella sp.: 9 reactions and 8 genes.
The model file names no subsystems; reactions are grouped by the subsystem or pathway that their identifiers have in BiGG, VMH, KEGG or MetaCyc, so a group may be only a fragment of its pathway.
Gene identifiers with a prefix, such as blo:BL0493, appear to be sequence matches in KEGG and can belong to other species.

1. Aspartate Kinase, EC 2.7.2.4
   L-Aspartate + ATP <-> ADP + 4-Phospho-L-aspartate  (cytosol)
   Genes: blo:BL0493 or gvg:HMPREF0421_20042

2. Aspartate-Semialdehyde Dehydrogenase, EC 1.2.1.11
   NADPH + 4-Phospho-L-aspartate + H+ <-> NADP + L-Aspartate4-semialdehyde + Phosphate  (cytosol)
   Genes: kci:CKCE_0405 or gva:HMPREF0424_0130

3. Homoserine Dehydrogenase, EC 1.1.1.3
   L-Homoserine + NAD <-> NADH + H+ + L-Aspartate4-semialdehyde  (cytosol)
   Genes: gva:HMPREF0424_1231

4. Homoserine Dehydrogenase, EC 1.1.1.3
   NADP + L-Homoserine <-> NADPH + H+ + L-Aspartate4-semialdehyde  (cytosol)
   Genes: gva:HMPREF0424_1231

5. L-Serine Ammonia-Lyase, EC 4.2.1.13, 4.3.1.17, 4.3.1.19
   L-Serine -> Pyruvate + NH3  (cytosol)
   Genes: gva:HMPREF0424_0569

6. 5,10-Methylenetetrahydrofolate:glycine hydroxymethyltransferase, EC 2.1.2.1
   L-Serine + Tetrahydrofolate <-> Glycine + 5-10-Methylenetetrahydrofolate + H2O  (cytosol)
   Genes: emt:CPZ25_004365

7. Glycine:ferricytochrome-c oxidoreductase (deaminating), EC 1.4.2.1
   Glycine + H2O + 2 Cytochrome c3+ <-> NH3 + Glyoxalate + 2 H+ + 2 Cytochrome c2+  (cytosol)

8. ATP:L-homoserine O-phosphotransferase, EC 2.7.1.39
   ATP + L-Homoserine -> O-Phospho-L-homoserine + ADP + H+  (cytosol)
   Genes: gvg:HMPREF0421_20316

9. L-Serine Hydro-Lyase [Adding 1-C-(Indol-3-Yl)Glycerol 3-Phosphate; L-Tryptophan And Glyceraldehyde-3-Phosphate-Forming], EC 4.2.1.20
   L-Serine + Indoleglycerol phosphate <-> H2O + L-Tryptophan + Glyceraldehyde3-phosphate  (cytosol)

Genes: kci:CKCE_0405, gva:HMPREF0424_0130, blo:BL0493, gvg:HMPREF0421_20042, gva:HMPREF0424_0569, emt:CPZ25_004365, gva:HMPREF0424_1231, gvg:HMPREF0421_20316

Subsystem: Glycine, serine and threonine metabolism